A KEGG organism pathway
Organism: Myroides profundi (Prokaryotes > Bacteria > Bacteroidota > Myroides)
Projected from a reference pathway through KEGG orthologs, so not all of it need apply to this organism.

Reactions:
* Succinate + Quinone => Fumarate + Hydroquinone. Quinone + Succinate <=> Hydroquinone + Fumarate (R02164, EC 1.3.5.1). Catalysed by succinate dehydrogenase flavoprotein subunit: MPR_3513, MPR_2501; succinate dehydrogenase iron-sulfur subunit: MPR_3512, MPR_2500; succinate dehydrogenase cytochrome b subunit: MPR_3514, MPR_2502.
* Ubiquinone + NADH + H+ => Ubiquinol + NAD+. Ubiquinone + NADH + H+ + 4 H+ <=> Ubiquinol + NAD+ + 4 H+ (R11945, EC 7.1.1.2). Catalysed by NADH-quinone oxidoreductase subunit A: MPR_0230; NADH-quinone oxidoreductase subunit B: MPR_0229; NADH-quinone oxidoreductase subunit C: MPR_0228; NADH-quinone oxidoreductase subunit D: MPR_0227; NADH-quinone oxidoreductase subunit E: MPR_0226; NADH-quinone oxidoreductase subunit F: MPR_0225; NADH-quinone oxidoreductase subunit G: MPR_0224; NADH-quinone oxidoreductase subunit H: MPR_0223; NADH-quinone oxidoreductase subunit I: MPR_0222; NADH-quinone oxidoreductase subunit J: MPR_0221; NADH-quinone oxidoreductase subunit K: MPR_0220; NADH-quinone oxidoreductase subunit L: MPR_0219; NADH-quinone oxidoreductase subunit M: MPR_0218; NADH-quinone oxidoreductase subunit N: MPR_0217.

Other genes on the map:
* MPR_1944: NADH dehydrogenase [K03885; EC 1.6.5.9]
* MPR_0541: protoheme IX farnesyltransferase [K02257; EC 2.5.1.141]
* MPR_0544: cytochrome C oxidase subunit IV [K02277; EC 7.1.1.9]
* MPR_0542: cytochrome c oxidase subunit III [K02276; EC 7.1.1.9]
* MPR_0543: cytochrome c oxidase subunit III [K02276; EC 7.1.1.9]
* MPR_0531: cytochrome c oxidase subunit I [K02274; EC 7.1.1.9]
* MPR_0530: cytochrome c oxidase subunit II [K02275; EC 7.1.1.9]
* MPR_1836: cytochrome c oxidase assembly protein subunit 15 [K02259; EC 1.17.99.9]
* MPR_1643: cytochrome c oxidase cbb3-type subunit I [K00404; EC 7.1.1.9]
* MPR_1644: cytochrome c oxidase cbb3-type subunit II [K00405]
* MPR_0798: cytochrome c oxidase cbb3-type subunit I/II [K15862; EC 7.1.1.9]
* MPR_0799: cytochrome c oxidase, cbb3-type subunit IV [K00407]
* MPR_0800: cytochrome c oxidase cbb3-type subunit III [K00406]
* MPR_3466: cytochrome C552 [K08738]
* MPR_0815: cytochrome C [K08738]
* MPR_0094: F-type H+-transporting ATPase subunit alpha [K02111; EC 7.1.2.2, 7.2.2.1]
* MPR_0145: F-type H+-transporting ATPase subunit beta [K02112; EC 7.1.2.2, 7.2.2.1]
* MPR_0095: F-type H+-transporting ATPase subunit gamma [K02115]
* MPR_0093: F-type H+-transporting ATPase subunit delta [K02113]
* MPR_0146: F-type H+-transporting ATPase subunit epsilon [K02114]
* MPR_0090: F-type H+-transporting ATPase subunit a [K02108]
* MPR_0092: F-type H+-transporting ATPase subunit b [K02109]
* MPR_0091: F-type H+-transporting ATPase subunit c [K02110]
* MPR_0637: inorganic pyrophosphatase [K01507; EC 3.6.1.1]
* MPR_1979: polyphosphate kinase [K00937; EC 2.7.4.1]

This pathway is Oxidative phosphorylation - Myroides profundi.
KEGG pathway mpw00190
Class: Metabolism > Energy metabolism

Modules complete in this genome:
* Cytochrome c oxidase, cbb3-type (M00156)
* NADH:quinone oxidoreductase, prokaryotes (M00144)
* Cytochrome c oxidase, prokaryotes (M00155)
* F-type ATPase, prokaryotes and chloroplasts (M00157)
